Pathway: Glutathione metabolism - Trueperella bernardiae
KEGG pathway tber00480
Organism: Trueperella bernardiae (Prokaryotes > Bacteria > Actinomycetota > Trueperella)
Genes are placed on KEGG's reference pathway by orthology. The organism may not use every step.
Class: Metabolism > Metabolism of other amino acids

Reactions:
L-Glutamate => gamma-L-Glutamyl-L-cysteine. ATP + L-Glutamate + L-Cysteine <=> ADP + Orthophosphate + gamma-L-Glutamyl-L-cysteine (R00894, EC 6.3.2.2). Catalysed by glutamate---cysteine ligase / carboxylate-amine ligase: QPC17_04645.
Cys-Gly => Glycine + L-Cysteine. Cys-Gly + H2O <=> L-Cysteine + Glycine (R00899, EC 3.4.11.1, 3.4.11.2). Catalysed by leucyl aminopeptidase: QPC17_03755; aminopeptidase N: pepN (QPC17_04365), pepN (QPC17_06235).
R-S-Cysteinylglycine => S-Substituted L-cysteine + Glycine. R-S-Cysteinylglycine + H2O <=> S-Substituted L-cysteine + Glycine (R04951, EC 3.4.11.1, 3.4.11.2). Catalysed by leucyl aminopeptidase: QPC17_03755; aminopeptidase N: pepN.
NADP+ => NADPH. Isocitrate + NADP+ <=> 2-Oxoglutarate + CO2 + NADPH + H+ (R00267, EC 1.1.1.42). Catalysed by isocitrate dehydrogenase: QPC17_01410.
NADP+ => NADPH. 6-Phospho-D-gluconate + NADP+ <=> D-Ribulose 5-phosphate + CO2 + NADPH + H+ (R01528, EC 1.1.1.44). Catalysed by 6-phosphogluconate dehydrogenase: gndA (QPC17_09390).
NADP+ => NADPH. beta-D-Glucose 6-phosphate + NADP+ <=> D-Glucono-1,5-lactone 6-phosphate + NADPH + H+ (R02736, EC 1.1.1.363, 1.1.1.49). Catalysed by glucose-6-phosphate 1-dehydrogenase: zwf (QPC17_04435).

Compounds on the reference map, across all species:
NADPH; NADP+; Acetyl-CoA; L-Glutamate; Glycine; Glutathione; Ascorbate; L-Ornithine; L-Cysteine; Glutathione disulfide; Putrescine; L-Amino acid; Spermidine; gamma-L-Glutamyl-L-cysteine; Spermine; RX; Cys-Gly; Cadaverine; 5-Oxoproline; Trypanothione; R-S-Glutathione; Trypanothione disulfide; Bis-gamma-glutamylcystine; (5-L-Glutamyl)-L-amino acid; Dehydroascorbate; S-Substituted L-cysteine; S-Substituted N-acetyl-L-cysteine; R-S-Cysteinylglycine; Glutathionylspermidine; Glutathionylspermine; Bis(glutathionyl)spermine; Bis(glutathionyl)spermine disulfide; Aminopropylcadaverine; Glutathionylaminopropylcadaverine; Homotrypanothione; Homotrypanothione disulfide; Tryparedoxin; Tryparedoxin disulfide

Related pathways:
Arginine biosynthesis; Alanine, aspartate and glutamate metabolism; Cysteine and methionine metabolism; Taurine and hypotaurine metabolism
